Protein ubiquitination in Daucus carota

Class: Protein modification. Proteins placed by automatic annotation (unreviewed entries).

Other members. Genes: O23919
